Alternate Carbon Metabolism in Pseudomonas knackmussii B13
Subsystem of KBase model GCF_000689415.1, a genome-scale metabolic model of Pseudomonas knackmussii B13. It holds 3 reactions and 3 genes.
The model file names no subsystems; reactions are grouped by the subsystem or pathway that their identifiers have in BiGG, VMH, KEGG or MetaCyc, so a group may be only a fragment of its pathway.

1. Glycolate oxidase (rxn08655_c0)
   Glycolate + Ubiquinone-8 <-> Glyoxalate + Ubiquinol-8  (cytosol)
   Genes: PKB_RS27990 and PKB_RS28000 and PKB_RS27995

2. Glycolate oxidase (rxn08656_c0)
   Glycolate + Menaquinone 8 -> Glyoxalate + Menaquinol 8  (cytosol)
   Genes: PKB_RS27990 and PKB_RS28000 and PKB_RS27995

3. Glycolate oxidase (rxn08657_c0)
   Glycolate + 2-Demethylmenaquinone 8 -> Glyoxalate + 2-Demethylmenaquinol 8  (cytosol)
   Genes: PKB_RS27990 and PKB_RS28000 and PKB_RS27995